MapMan bin: RNA biosynthesis > RNA polymerase II-dependent transcription > transcription co-activation > MEDIATOR complex > regulatory kinase module > component MED13
Species: Petunia axillaris
Database: MapMan bin assignment (PLAZA 5.0)
Identifier: 15.3.4.4.4.2
Parent bin: RNA biosynthesis > RNA polymerase II-dependent transcription > transcription co-activation > MEDIATOR complex > regulatory kinase module

Genes assigned to this bin (1):
- Peaxi162Scf00970g00016
